Pathway: IgSF CAM signaling - Takifugu rubripes (torafugu) (part 2 of 2)
KEGG pathway tru04517
Organism: Takifugu rubripes (torafugu) (Eukaryotes > Animals > Fishes > other Teleostei)
Derived from the reference map by orthology, which does not show that the pathway is active here.

## Genes
- magi2a (101078558): atrophin-1 interacting protein 1 [K05629]
- magi1b (101064875): membrane-associated guanylate kinase, WW and PDZ domain-containing protein 1 isoform X2 [K05631]
- 101076482: membrane-associated guanylate kinase, WW and PDZ domain-containing protein 1-like isoform X1 [K05631]
- 101062978: B-cadherin-like [K05689]
- 101071407: B-cadherin-like [K05689]
- 101074001: cadherin-1-like [K05689]
- 105418450: cadherin-1-like [K05689]
- 101069102: actin, cytoplasmic 3 [K05692]
- actb2 (101073736): actin, cytoplasmic 1 [K05692]
- actb1 (101079312): actin, cytoplasmic 2 [K05692]
- ptprfa (101063084): protein tyrosine phosphatase receptor type Fa isoform X1 [K05695; EC 3.1.3.48]
- ptprfb (101075629): receptor-type tyrosine-protein phosphatase F isoform X1 [K05695; EC 3.1.3.48]
- ptpn6 (101073366): tyrosine-protein phosphatase non-receptor type 6 [K05697; EC 3.1.3.48]
- actn1 (101075286): alpha-actinin-1 isoform X3 [K05699]
- actn4 (101078391): alpha-actinin-4 isoform X2 [K05699]
- vcl (101066406): vinculin isoform X2 [K05700]
- 101071113: vinculin-like isoform X7 [K05700]
- tjp1a (101069449): tight junction protein ZO-1-like isoform X1 [K05701]
- tjp1b (101073904): tight junction protein ZO-1-like isoform X1 [K05701]
- afdna (101063677): afadin [K05702]
- afdnb (101078746): afadin-like [K05702]
- fyna (101063191): tyrosine-protein kinase fyna [K05703; EC 2.7.10.2]
- fynb (101070253): tyrosine-protein kinase Fyn isoform X2 [K05703; EC 2.7.10.2]
- src (101065281): proto-oncogene tyrosine-protein kinase Src isoform X4 [K05704; EC 2.7.10.2]
- src (101078636): proto-oncogene tyrosine-protein kinase Src isoform X1 [K05704; EC 2.7.10.2]
- 101074990: integrin alpha-M-like [K05718]
- 101061453: integrin beta-1-like [K05719]
- 101067303: integrin beta-1-like [K05719]
- 101062908: focal adhesion kinase 1 isoform X20 [K05725; EC 2.7.10.2]
- ptk2aa (101075909): focal adhesion kinase 1-like isoform X13 [K05725; EC 2.7.10.2]
- cskl (101063854): tyrosine-protein kinase CSK isoform X1 [K05728; EC 2.7.10.4]
- 101076125: tyrosine-protein kinase CSK isoform X1 [K05728; EC 2.7.10.4]
- 115252095: LOW QUALITY PROTEIN: tyrosine-protein kinase CSK-like [K05728; EC 2.7.10.4]
- vav2 (101061338): guanine nucleotide exchange factor VAV [K05730]
- vav1 (101071152): guanine nucleotide exchange factor VAV [K05730]
- vav3a (101074713): guanine nucleotide exchange factor VAV [K05730]
- 101076765: guanine nucleotide exchange factor VAV [K05730]
- 101070991: serine/threonine-protein kinase PAK 3 isoform X2 [K05733; EC 2.7.11.1]
- pak4 (101062253): serine/threonine-protein kinase PAK 4 [K05734; EC 2.7.11.1]
- pak6 (101076479): serine/threonine-protein kinase PAK 4 [K05735; EC 2.7.11.1]
- 105418661: serine/threonine-protein kinase PAK 6-like isoform X1 [K05735; EC 2.7.11.1]
- pak5 (101065597): serine/threonine-protein kinase PAK 5 isoform X2 [K05736; EC 2.7.11.1]
- git1 (101064992): ARF GTPase-activating protein GIT1 isoform X1 [K05737]
- 101062581: actin-related protein 2/3 complex subunit 5-like [K05754]
- arpc5b (101065032): actin-related protein 2/3 complex subunit 5 [K05754]
- 101066900: actin-related protein 2/3 complex subunit 4 [K05755]
- arpc4 (101067348): actin-related protein 2/3 complex subunit 4 [K05755]
- arpc3 (101069177): actin-related protein 2/3 complex subunit 3 isoform X1 [K05756]
- arpc1b (101078408): actin-related protein 2/3 complex subunit 1B-A [K05757]
- arpc1a (101078633): actin-related protein 2/3 complex subunit 1A [K05757]
- 101079431: actin-related protein 2/3 complex subunit 1A-A-like [K05757]
- arpc2 (101067101): actin-related protein 2/3 complex subunit 2 [K05758]
- 115250773: actin-related protein 2/3 complex subunit 2-like isoform X1 [K05758]
- 101062757: radixin-like [K05762]
- 101072012: radixin [K05762]
- 101068079: moesin-like isoform X2 [K05763]
- msna (101079839): moesin [K05763]
- lyn (101072875): tyrosine-protein kinase Lyn-like [K05854; EC 2.7.10.2]
- lck (101075948): tyrosine-protein kinase Lck [K05856; EC 2.7.10.2]
- plcg2 (101072923): 1-phosphatidylinositol 4,5-bisphosphate phosphodiesterase gamma-2 [K05859; EC 3.1.4.11]
- prkci (101080003): protein kinase C iota type [K06069; EC 2.7.11.13]
- nectin1b (101065982): nectin-1 isoform X6 [K06081]
- nectin1a (101069306): nectin-1 isoform X1 [K06081]
- 101071323: nectin-1-like isoform X1 [K06081]
- 105417127: nectin-1-like isoform X1 [K06081]
- 115250647: nectin-1-like isoform X1 [K06081]
- lmo7a (101063938): F-box protein 20 [K06084]
- 101079455: F-box protein 20 [K06084]
- ssx2ipa (101068419): afadin- and alpha-actinin-binding protein-like isoform X1 [K06085]
- sorbs1 (101078370): sorbin and SH3 domain-containing protein 1 isoform X1 [K06086]
- f11r.1 (101074136): junctional adhesion molecule A [K06089]
- pard6gb (101073683): partitioning defective 6 homolog gamma [K06093]
- pard6b (101076234): partitioning defective 6 homolog beta [K06093]
- pard6a (105418538): partitioning defective 6 homolog alpha-like isoform X1 [K06093]
- mpdz (101078693): LOW QUALITY PROTEIN: multiple PDZ domain protein [K06095]
- 105419919: multiple PDZ domain protein-like isoform X1 [K06095]
- tjp2a (101076035): tight junction protein ZO-2-like isoform X5 [K06098]
- tjp2b (101077970): tight junction protein ZO-2 isoform X1 [K06098]
- cask (101061413): peripheral plasma membrane protein CASK isoform X6 [K06103; EC 2.7.11.1]
- sptan1 (101078756): spectrin alpha, non-erythrocytic (fodrin) [K06114]
- sptbn4b (101061353): spectrin beta, non-erythrocytic 1/4/5 [K06115]
- sptbn1 (101067271): spectrin beta, non-erythrocytic 1/4/5 [K06115]
- 101071033: spectrin beta, non-erythrocytic 1/4/5 [K06115]
- 101077526: spectrin beta, non-erythrocytic 1/4/5 [K06115]
- sptbn5 (101078900): spectrin beta, non-erythrocytic 1/4/5 [K06115]
- 115252715: spectrin beta, non-erythrocytic 1/4/5 [K06115]
- pdpk1b (101076701): 3-phosphoinositide-dependent protein kinase 1 [K06276; EC 2.7.11.1]
- 105416942: uncharacterized protein LOC105416942 [K06449]
- itgam.3 (101079122): integrin alpha-X-like [K06461]
- itgb2 (101071641): integrin beta-2 [K06464]
- si:dkey-1h24.6 (101079964): CD28 molecule [K06470]
- itga4 (101067986): integrin alpha-4 [K06483]
- itga5 (101068902): integrin alpha-5-like [K06484]
- 101073028: integrin alpha-5-like [K06484]
- ncam3 (101063645): neural cell adhesion molecule 1 [K06491]
- 101075009: neural cell adhesion molecule 2 isoform X1 [K06491]
- ncam1a (101075535): neural cell adhesion molecule 1a isoform X1 [K06491]
- ncam1b (101076199): neural cell adhesion molecule 1b isoform X1 [K06491]
- 115250814: LOW QUALITY PROTEIN: neural cell adhesion molecule 2-like [K06491]
- 101069582: integrin beta-3 [K06493]
- itgb3a (101075584): integrin beta-3 [K06493]
- 105419503: uncharacterized protein LOC105419503 isoform X1 [K06511]
- pvrl2l (101074231): poliovirus receptor homolog isoform X1 [K06531]
- 101078311: poliovirus receptor homolog isoform X1 [K06531]
- 101064681: neural cell adhesion molecule L1-like isoform X1 [K06550]
- l1cama (101065574): neural cell adhesion molecule L1 isoform X1 [K06550]
- 101072824: neural cell adhesion molecule L1-like isoform X1 [K06550]
- 105419697: CD209 antigen-like protein C [K06563]
- cd226 (101067877): CD226 antigen isoform X1 [K06567]
- nectin3a (101065817): nectin-3-like protein [K06592]
- nectin3b (101067119): nectin-3-like protein isoform X1 [K06592]
- nectin4a (105416819): poliovirus receptor-related 4 [K06593]
- nectin4b (105418813): poliovirus receptor-related 4 [K06593]
- abl1 (101064177): tyrosine-protein kinase ABL1 isoform X1 [K06619; EC 2.7.10.2]
- 101064057: neuropilin-1a-like [K06724]
- nrp1a (101066244): neuropilin-1 isoform X1 [K06724]
- jam2a (101066342): junctional adhesion molecule B isoform X1 [K06735]
- jam2b (101074464): junctional adhesion molecule B-like [K06735]
- 101064737: cadherin-2 [K06736]
- 101065779: cadherin-2-like isoform X1 [K06736]
- 101061060: roundabout, axon guidance receptor 1 [K06753]
- robo1 (101065356): roundabout, axon guidance receptor 1 [K06753]
- robo2 (101065134): roundabout homolog 2 isoform X1 [K06754]
- 101080067: roundabout homolog 2-like isoform X1 [K06754]
- 105418069: flocculation protein FLO11-like [K06754]
- robo3 (101065988): roundabout, axon guidance receptor 3 [K06755]
- nrcamb (101067328): neuronal cell adhesion molecule [K06756]
- nrcama (101072496): neuronal cell adhesion molecule [K06756]
- nfascb (101065280): neurofascin [K06757]
- nfasca (101070247): neurofascin [K06757]
- cntn1a (101067106): contactin 1 [K06759]
- cntn1b (101072274): contactin 1 [K06759]
- cntn2 (101070475): contactin 2 [K06760]
- dcc (101079817): deleted in colorectal carcinoma [K06765]
- 105416684: myelin associated glycoprotein [K06771]
- mag (474347): myelin associated glycoprotein [K06771]
- ptprda (101066428): receptor-type tyrosine-protein phosphatase delta isoform X1 [K06777; EC 3.1.3.48]
- ptprsa (101067188): receptor-type tyrosine-protein phosphatase S isoform X1 [K06778; EC 3.1.3.48]
- ptprsb (101075769): receptor-type tyrosine-protein phosphatase S isoform X1 [K06778; EC 3.1.3.48]
- cadm3 (101066075): cell adhesion molecule 3 [K06780]
- cadm1b (101076423): cell adhesion molecule 1-like isoform X3 [K06781]
- cadm4 (101071410): cell adhesion molecule 4 [K06783]
- 105418427: cell adhesion molecule 4 [K06783]
- robo4 (101065763): roundabout, axon guidance receptor 4 [K06784]
- jam3b (101063296): junctional adhesion molecule C-like [K06785]
- jam3a (101068475): junctional adhesion molecule C [K06785]
- igsf5b (105417038): immunoglobulin superfamily member 5-like isoform X1 [K06786]
- igsf5a (105418293): immunoglobulin superfamily member 5-like [K06786]
- esama (101066439): endothelial cell adhesion molecule [K06787]
- esamb (101068920): endothelial cell adhesion molecule [K06787]
- cxadr (101067428): coxsackievirus and adenovirus receptor [K06788]
- 101061736: adipocyte-specific adhesion molecule [K06789]
- clmpb (101075237): adipocyte-specific adhesion molecule [K06789]
- nrp2a (101065657): neuropilin-2a isoform X1 [K06819]
- 101069872: neuropilin-2-like isoform X1 [K06819]
- 101062161: plexin A [K06820]
- plxna1b (101062443): plexin A [K06820]
- plxna4 (101063237): plexin A [K06820]
- plxna2 (101071316): plexin A [K06820]
- plxna3 (101073583): plexin A [K06820]
- slit1a (101061480): slit homolog 1 protein isoform X3 [K06838]
- slit1b (101061888): slit homolog 1 protein-like isoform X2 [K06838]
- slit2 (101068313): slit homolog 2 protein isoform X6 [K06839]
- ntn1a (101062563): netrin-1 isoform X2 [K06843]
- ntn2 (101065496): netrin-3-like [K06843]
- ntn1b (101070422): netrin-1-like [K06843]
- ntn5 (101070515): netrin-1-like [K06843]
- slit3 (101078252): slit homolog 3 protein isoform X1 [K06850]
- foxo1a (101072628): forkhead box protein O1-A [K07201]
- 101073915: forkhead box protein O1-A-like [K07201]
- ptpn11a (101068465): tyrosine-protein phosphatase non-receptor type 11 [K07293; EC 3.1.3.48]
- ptpn11b (101076633): tyrosine-protein phosphatase non-receptor type 11b isoform X1 [K07293; EC 3.1.3.48]
- lcp2a (101064036): lymphocyte cytosolic protein 2 [K07361]
- nck1b (101065074): cytoplasmic protein NCK1 isoform X2 [K07365]
- 101061790: tubulin alpha-1A chain-like [K07374]
- 101061990: tubulin alpha chain-like isoform X1 [K07374]
- 101062302: tubulin alpha-1C chain [K07374]
- tuba5 (101062460): tubulin alpha-8 chain-like [K07374]
- 101063283: tubulin alpha chain [K07374]
- 101066234: LOW QUALITY PROTEIN: tubulin alpha chain [K07374]
- 101067442: tubulin alpha chain-like [K07374]
- 101067523: tubulin alpha chain [K07374]
- 101067763: tubulin alpha-1C chain-like [K07374]
- 101072310: tubulin alpha-1C chain-like [K07374]
- 101072673: tubulin alpha-1B chain-like [K07374]
- 101074678: tubulin alpha chain-like [K07374]
- 101074770: tubulin alpha chain-like [K07374]
- 101079025: tubulin alpha-1C chain-like [K07374]
- tuba1c (101079871): tubulin alpha chain-like [K07374]
- 105418721: LOW QUALITY PROTEIN: tubulin alpha chain-like [K07374]
- 105419347: tubulin alpha chain-like [K07374]
- 115249092: tubulin alpha-1C chain-like [K07374]
- 115249138: tubulin alpha-1C chain-like [K07374]
- 101061694: tubulin beta-1 chain [K07375]
- 101062287: tubulin beta-2A chain [K07375]
- 101068120: tubulin beta chain-like [K07375]
- 101069196: tubulin beta chain [K07375]
- tubb4bl (101069201): tubulin beta-4B chain-like [K07375]
- tubb5 (101069515): tubulin beta chain [K07375]
- tubb1 (101072579): tubulin beta-6 chain [K07375]
- tubb6 (101077225): tubulin beta-5 chain [K07375]
- 115247933: tubulin beta-2A chain [K07375]
- nlgn1 (100379633): neuroligin-1 [K07378]
- nlgn2b (100379634): neuroligin-2b precursor [K07378]
- nlgn2a (100379635): neuroligin-2a [K07378]
- nlgn3a (100379636): neuroligin-3a isoform X1 [K07378]
- nlgn3b (100379637): neuroligin-3b [K07378]
- nlgn4xa (100379638): neuroligin 4 X-linked a precursor [K07378]
- 101065187: neuroligin-4, X-linked-like [K07378]
- 115250803: LOW QUALITY PROTEIN: neuroligin-4, X-linked-like [K07378]
- cntnap1 (101069966): contactin associated protein 1 [K07379]
- unc5cb (101061487): netrin receptor unc-5 [K07521]
- unc5b (101063418): netrin receptor unc-5 [K07521]
- 101069020: netrin receptor unc-5 [K07521]
- unc5db (101074211): netrin receptor unc-5 [K07521]
- 101075546: netrin receptor unc-5 [K07521]
- unc5a (101078098): netrin receptor unc-5 [K07521]
- 101061118: leucine-rich repeat-containing protein 4C [K07523]
- 101066822: SLIT-ROBO Rho GTPase-activating protein 1-like isoform X1 [K07526]
- 101069459: SLIT-ROBO Rho GTPase-activating protein 3-like isoform X1 [K07526]
- srgap2 (101073926): SLIT-ROBO Rho GTPase-activating protein 2 isoform X1 [K07526]
- arhgap4b (101075439): SLIT-ROBO Rho GTPase-activating protein 3 isoform X1 [K07526]
- srgap1a (101079065): SLIT-ROBO Rho GTPase-activating protein 1 isoform X1 [K07526]
- 101079091: SLIT-ROBO Rho GTPase-activating protein 3 isoform X1 [K07526]
- 101070080: ras-related protein Rap-1b [K07836]
- arf6a (101067571): ADP-ribosylation factor 6-like [K07941]
- arf6b (101068809): ADP-ribosylation factor 6 [K07941]
- 101071277: SH2 domain-containing protein 1B [K07989]
- ezrb (101073621): radixin-like [K08007]
- ezra (101078436): ezrin-like [K08007]
- rapgef2b (101068626): rap guanine nucleotide exchange factor 2 isoform X2 [K08018]
- rapgef6 (101075836): rap guanine nucleotide exchange factor 6 isoform X1 [K08020]
- ptprz1b (101071688): receptor-type tyrosine-protein phosphatase zeta-like [K08114; EC 3.1.3.48]
- ptprz1a (101073901): receptor-type tyrosine-protein phosphatase zeta isoform X5 [K08114; EC 3.1.3.48]
- triob (101071578): triple functional domain protein-like isoform X1 [K08810; EC 2.7.11.1]
- 101075161: triple functional domain protein isoform X3 [K08810; EC 2.7.11.1]
- 101064954: ankyrin-2 [K09255]
- ank2b (101079965): ankyrin-2 [K09255]
- 101073197: ankyrin-3-like isoform X1 [K09259]
- 101062147: myosin-10-like isoform X1 [K10352]
- 101065564: myosin-10-like isoform X1 [K10352]
- myh9 (101069272): myosin-9 [K10352]
- myh11a (777989): myosin-11 isoform X1 [K10352]
- 777990: myosin-11 [K10352]
- 777991: myosin-9 isoform X1 [K10352]
- myh11b (778025): myosin-10 [K10352]
- dynll1 (101063088): dynein light chain LC8-type [K10418]
- 101063755: dynein light chain LC8-type [K10418]
- 101075095: dynein light chain LC8-type [K10418]
- dynll2a (101078390): dynein light chain LC8-type [K10418]
- map2 (101074242): microtubule-associated protein 2 [K10430]
- map2 (101075053): microtubule-associated protein 2 [K10430]
- 101062528: myosin light polypeptide 6-like isoform X2 [K12751]
- myl6 (101078789): myosin light polypeptide 6-like [K12751]
- myl9b (101062217): myosin regulatory light polypeptide 9 [K12755]
- myl12.2 (101069867): myosin regulatory light chain 2, smooth muscle minor isoform-like [K12757]
- myl12.1 (101079067): myosin regulatory light chain 2, smooth muscle minor isoform [K12757]
- cd2ap (101075637): CD2-associated protein isoform X1 [K13738]
- dok1b (101067777): docking protein 1 [K14752]
- dok1a (101072641): docking protein 1 [K14752]
- rims1b (101062341): regulating synaptic membrane exocytosis 1b isoform X1 [K15291]
- rims1a (101067537): regulating synaptic membrane exocytosis protein 1 isoform X1 [K15291]
- 101063319: ELKS/Rab6-interacting/CAST family member 1-like isoform X1 [K16072]
- 101070672: ELKS/Rab6-interacting/CAST family member 1 isoform X1 [K16072]
- lrfn5b (101061514): leucine-rich repeat and fibronectin type-III domain-containing protein 5-like [K16358]
- lrrc4ba (101063572): netrin-G3 ligand [K16360]
- lrrc4bb (101064610): netrin-G3 ligand [K16360]
- crtam (101065785): cytotoxic and regulatory T-cell molecule isoform X1 [K16361]
- gldn (101063889): gliomedin [K16364]
- iqgap1 (101061053): ras GTPase-activating-like protein IQGAP1 [K16848]
- actr2b (101062388): actin-related protein 2 [K17260]
- 101079033: actin-related protein 2-like [K17260]
- 101062328: myelin basic protein-like isoform X1 [K17269]
- 101075449: myelin basic protein-like isoform X1 [K17269]
- mbp (101079512): myelin basic protein [K17269]
- prkcq (101069776): protein kinase C theta type [K18052; EC 2.7.11.13]
- nphs2 (101076764): podocin [K18268]
- 101066039: actin-related protein 3 [K18584]
- 101074914: actin-related protein 3-like [K18584]
- pmp22a (101061919): peripheral myelin protein 22 [K19289]
- pmp22b (101068353): peripheral myelin protein 22 [K19289]
- 101065234: protein kinase C beta type isoform X1 [K19662; EC 2.7.11.13]
- prkcbb (101079815): protein kinase C beta type isoform X1 [K19662; EC 2.7.11.13]
- prkcg (101079823): protein kinase C alpha type-like [K19663; EC 2.7.11.13]
- nck2a (101074912): cytoplasmic protein NCK2 [K19862]
- mtss1 (101063169): protein MTSS 1 isoform X1 [K20128]
- mtss1la (101078159): MTSS I-BAR domain containing 2a isoform X1 [K20128]
- 101079892: protein MTSS 1 isoform X1 [K20128]
- dok2 (101064722): docking protein 2 [K20234]
- grip2b (101064518): glutamate receptor-interacting protein 2 isoform X1 [K20251]
- grip1 (101073241): glutamate receptor-interacting protein 1 isoform X1 [K20251]
- 101074249: glutamate receptor-interacting protein 2-like isoform X1 [K20251]
- 101065691: caskin-1 isoform X1 [K21952]
- caskin1 (101067996): caskin-1 isoform X1 [K21952]
- caskin2b (105419304): LOW QUALITY PROTEIN: caskin-2 [K21952]
- wasla (101061117): WASP like actin nucleation promoting factor a isoform X1 [K23612]
- waslb (101069458): LOW QUALITY PROTEIN: neural Wiskott-Aldrich syndrome protein [K23612]
- sptbn2 (101069768): spectrin beta, non-erythrocytic 2 [K23932]
- 101064134: band 4.1-like protein 1/2/3 [K23961]
- epb41l3b (101064583): band 4.1-like protein 1/2/3 [K23961]
- epb41l2 (101066668): band 4.1-like protein 1/2/3 [K23961]
- 101079808: band 4.1-like protein 1/2/3 [K23961]
- mpp3a (101076643): MAGUK p55 subfamily member 3 isoform X1 [K24049]
- nphs1 (101074785): nephrin [K24496]
- slitrk1 (101063137): SLIT and NTRK-like protein 1 [K25832]
- slitrk2 (101061463): SLIT and NTRK-like protein 2 [K25833]
- slitrk5 (101065175): SLIT and NTRK-like protein 5 [K25836]
- slitrk5b (101076705): SLIT and NTRK-like protein 5 [K25836]
- slitrk6 (101065394): SLIT and NTRK-like protein 6 [K25837]
- kirrel3b (101070519): Kirrel/Neph family protein [K25874]
- kirrel2 (101074566): Kirrel/Neph family protein [K25874]
- 101075268: Kirrel/Neph family protein [K25874]
- kirrel1a (101077784): Kirrel/Neph family protein [K25874]
- ppfia2 (101064933): liprin-alpha-2 isoform X1 [K26226]
- ppfia1 (101065078): liprin-alpha-1 isoform X1 [K26226]
- 101066647: liprin-alpha-3-like [K26226]
- 101073574: liprin-alpha-3-like isoform X1 [K26226]
- ppfia4 (101077663): liprin-alpha-4 isoform X1 [K26226]
- ppfia3 (115246441): liprin-alpha-3 [K26226]
- pals2b (101076888): MAGUK p55 subfamily member 6 [K28619]
- pals2a (101078761): MAGUK p55 subfamily member 6 [K28619]
